Pentose phosphate pathway in Sphingobium ummariense RL 3
Subsystem of EMBL GEMs Sphingobium ummariense RL 3, a genome-scale metabolic model of Sphingobium ummariense RL 3. It holds 13 reactions and 10 genes.
The model file names no subsystems; reactions are grouped by the subsystem or pathway that their identifiers have in BiGG, VMH, KEGG or MetaCyc, so a group may be only a fragment of its pathway.

- D-Glucose 6-phosphate + NADP+ <-> 6-phospho-D-glucono-1,5-lactone + H+ + NADPH in the cytosol. Glucose 6-phosphate dehydrogenase (EC 1.1.1.49), encoded by WP_021318717.1.
- 6-phospho-D-glucono-1,5-lactone + H2O -> 6-Phospho-D-gluconate + H+ in the cytosol. 6-phosphogluconolactonase (EC 3.1.1.31), encoded by WP_021318722.1.
- 6-Phospho-D-gluconate -> 2-Dehydro-3-deoxy-D-gluconate 6-phosphate + H2O in the cytosol. 6-phosphogluconate dehydratase (EC 4.2.1.12), encoded by WP_021318716.1.
- 2-Dehydro-3-deoxy-D-gluconate 6-phosphate -> Glyceraldehyde 3-phosphate + Pyruvate in the cytosol. 2-dehydro-3-deoxy-phosphogluconate aldolase (EC 4.1.2.55), encoded by WP_031295125.1.
- Glyceraldehyde 3-phosphate + Sedoheptulose 7-phosphate <-> D-Erythrose 4-phosphate + D-Fructose 6-phosphate in the cytosol. Transaldolase (EC 2.2.1.2), encoded by WP_021317772.1.
- Sedoheptulose 1,7-bisphosphate <-> Dihydroxyacetone phosphate + D-Erythrose 4-phosphate in the cytosol. Sedoheptulose 1,7-bisphosphate D-glyceraldehyde-3-phosphate-lyase (EC 4.1.2.13), encoded by WP_031294023.1.
- D-Erythrose 4-phosphate + D-Xylulose 5-phosphate <-> D-Fructose 6-phosphate + Glyceraldehyde 3-phosphate in the cytosol. Transketolase (EC 2.2.1.1), encoded by WP_021316194.1.
- Alpha-D-Ribose 5-phosphate + D-Xylulose 5-phosphate <-> Glyceraldehyde 3-phosphate + Sedoheptulose 7-phosphate in the cytosol. Transketolase (EC 2.2.1.1), encoded by WP_021316194.1.
- ATP + Sedoheptulose 7-phosphate -> ADP + H+ + Sedoheptulose 1,7-bisphosphate in the cytosol. Phosphofructokinase (s7p) (EC 2.7.1.11), no gene assigned.
- D-Glucose 6-phosphate <-> Beta D glucose 6 phosphate in the cytosol. Glucose 6 phosphate isomerase (EC 5.3.1.9), encoded by WP_021317634.1.
- NADP+ + Beta D glucose 6 phosphate -> 6-phospho-D-glucono-1,5-lactone + H+ + NADPH in the cytosol. Beta-D-Glucose-6-phosphate NADP+ 1-oxoreductase (EC 1.1.1.49), encoded by WP_021318717.1.
- Alpha-D-Ribose 5-phosphate <-> D-Ribulose 5-phosphate in the cytosol. Ribose-5-phosphate isomerase (EC 5.3.1.6), encoded by WP_021319765.1.
- D-Ribulose 5-phosphate <-> D-Xylulose 5-phosphate in the cytosol. Ribulose 5-phosphate 3-epimerase (EC 5.1.3.1), encoded by WP_021318881.1.